Galactose metabolism in Laodelphax striatellus

Class: Carbohydrate metabolism. Proteins placed by automatic annotation (unreviewed entries).

Member: aldose 1-epimerase (EC 5.1.3.3). Genes: LSTR_LSTR012231 (A0A482WS33), LSTR_LSTR010844 (A0A482WSA0)
  alpha-D-glucose = beta-D-glucose [RHEA:10264]
  alpha-D-galactose = beta-D-galactose [RHEA:28675]
Member: UDP-glucose--hexose-1-phosphate uridylyltransferase (EC 2.7.7.12). Genes: LSTR_LSTR000448 (A0A482X337)
  alpha-D-galactose 1-phosphate + UDP-alpha-D-glucose = alpha-D-glucose 1-phosphate + UDP-alpha-D-galactose [RHEA:13989]
Member: UDP-glucose 4-epimerase (EC 5.1.3.2); UDP-N-acetylglucosamine 4-epimerase (EC 5.1.3.7). Genes: LSTR_LSTR011466 (A0A482WHL8), LSTR_LSTR001909 (A0A482XHZ4)
  UDP-alpha-D-glucose = UDP-alpha-D-galactose [RHEA:22168]
  UDP-N-acetyl-alpha-D-glucosamine = UDP-N-acetyl-alpha-D-galactosamine [RHEA:20517]
Member: aldose 1-epimerase (EC 5.1.3.3). Genes: LSTR_LSTR000831 (A0A482WIF9), LSTR_LSTR013129 (A0A482WPF0), LSTR_LSTR011779 (A0A482XJV4)
  alpha-D-galactose = beta-D-galactose [RHEA:28675]
